A KEGG organism pathway
Organism: Tropicibacter oceani (Prokaryotes > Bacteria > Alphaproteobacteria > Tropicibacter)
Derived from the reference map by orthology, which does not show that the pathway is active here.

Reaction sequence 1
1. L-Aspartate => 4-Phospho-L-aspartate. ATP + L-Aspartate <=> ADP + 4-Phospho-L-aspartate (R00480, EC 2.7.2.4). Catalysed by aspartate kinase: QF118_16330, QF118_16645.
2. 4-Phospho-L-aspartate => L-Aspartate 4-semialdehyde. L-Aspartate 4-semialdehyde + Orthophosphate + NADP+ <=> 4-Phospho-L-aspartate + NADPH + H+ (R02291, EC 1.2.1.11). Catalysed by aspartate-semialdehyde dehydrogenase: QF118_01675.
3. L-Aspartate 4-semialdehyde => (2S,4S)-4-Hydroxy-2,3,4,5-tetrahydrodipicolinate. L-Aspartate 4-semialdehyde + Pyruvate <=> (2S,4S)-4-Hydroxy-2,3,4,5-tetrahydrodipicolinate + H2O (R10147, EC 4.3.3.7). Catalysed by 4-hydroxy-tetrahydrodipicolinate synthase: dapA (QF118_00395), QF118_04110, QF118_15500.
4. (2S,4S)-4-Hydroxy-2,3,4,5-tetrahydrodipicolinate => 2,3,4,5-Tetrahydrodipicolinate. 2,3,4,5-Tetrahydrodipicolinate + NAD+ + H2O <=> (2S,4S)-4-Hydroxy-2,3,4,5-tetrahydrodipicolinate + NADH + H+ (R04198, EC 1.17.1.8). Catalysed by 4-hydroxy-tetrahydrodipicolinate reductase: dapB (QF118_00445). Alternatively: 2,3,4,5-Tetrahydrodipicolinate + NADP+ + H2O <=> (2S,4S)-4-Hydroxy-2,3,4,5-tetrahydrodipicolinate + NADPH + H+ (R04199, EC 1.17.1.8). Catalysed by 4-hydroxy-tetrahydrodipicolinate reductase: dapB.
5. 2,3,4,5-Tetrahydrodipicolinate => N-Succinyl-2-L-amino-6-oxoheptanedioate. Succinyl-CoA + 2,3,4,5-Tetrahydrodipicolinate + H2O <=> CoA + N-Succinyl-2-L-amino-6-oxoheptanedioate (R04365, EC 2.3.1.117). Catalysed by 2,3,4,5-tetrahydropyridine-2,6-dicarboxylate N-succinyltransferase: dapD (QF118_06265).
6. N-Succinyl-2-L-amino-6-oxoheptanedioate <=> N-Succinyl-LL-2,6-diaminoheptanedioate. N-Succinyl-LL-2,6-diaminoheptanedioate + 2-Oxoglutarate <=> N-Succinyl-2-L-amino-6-oxoheptanedioate + L-Glutamate (R04475, EC 2.6.1.17). Catalysed by acetylornithine/N-succinyldiaminopimelate aminotransferase: QF118_17455.
7. N-Succinyl-LL-2,6-diaminoheptanedioate => LL-2,6-Diaminoheptanedioate. N-Succinyl-LL-2,6-diaminoheptanedioate + H2O <=> Succinate + LL-2,6-Diaminoheptanedioate (R02734, EC 3.5.1.18). Catalysed by succinyl-diaminopimelate desuccinylase: QF118_02075, dapE (QF118_06245).
8. LL-2,6-Diaminoheptanedioate <=> meso-2,6-Diaminoheptanedioate (R02735, EC 5.1.1.7). Catalysed by diaminopimelate epimerase: dapF (QF118_01390).
9. meso-2,6-Diaminoheptanedioate => L-Lysine. meso-2,6-Diaminoheptanedioate <=> L-Lysine + CO2 (R00451, EC 4.1.1.20). Catalysed by diaminopimelate decarboxylase: QF118_02925, lysA (QF118_03880).

Further reactions
- N6-(L-1,3-Dicarboxypropyl)-L-lysine <=> L-Lysine. N6-(L-1,3-Dicarboxypropyl)-L-lysine + NAD+ + H2O <=> L-Lysine + 2-Oxoglutarate + NADH + H+ (R00715, EC 1.5.1.7). Catalysed by saccharopine dehydrogenase (NAD+, L-lysine forming): QF118_04975.
- meso-2,6-Diaminoheptanedioate => UDP-N-acetylmuramoyl-L-alanyl-gamma-D-glutamyl-meso-2,6-diaminopimelate. ATP + UDP-N-acetylmuramoyl-L-alanyl-D-glutamate + meso-2,6-Diaminoheptanedioate <=> ADP + Orthophosphate + UDP-N-acetylmuramoyl-L-alanyl-gamma-D-glutamyl-meso-2,6-diaminopimelate (R02788, EC 6.3.2.13). Catalysed by UDP-N-acetylmuramoyl-L-alanyl-D-glutamate--2,6-diaminopimelate ligase: QF118_15705.
- UDP-N-acetylmuramoyl-L-alanyl-gamma-D-glutamyl-meso-2,6-diaminopimelate => UDP-N-acetylmuramoyl-L-alanyl-D-glutamyl-6-carboxy-L-lysyl-D-alanyl-D-alanine. ATP + UDP-N-acetylmuramoyl-L-alanyl-gamma-D-glutamyl-meso-2,6-diaminopimelate + D-Alanyl-D-alanine <=> ADP + Orthophosphate + UDP-N-acetylmuramoyl-L-alanyl-D-glutamyl-6-carboxy-L-lysyl-D-alanyl-D-alanine (R04617, EC 6.3.2.10). Catalysed by UDP-N-acetylmuramoyl-tripeptide--D-alanyl-D-alanine ligase: murF (QF118_15700).
- L-Homoserine <=> L-Aspartate 4-semialdehyde. L-Homoserine + NAD+ <=> L-Aspartate 4-semialdehyde + NADH + H+ (R01773, EC 1.1.1.3). Catalysed by homoserine dehydrogenase: QF118_17545.
- L-Homoserine <=> L-Aspartate 4-semialdehyde. L-Homoserine + NADP+ <=> L-Aspartate 4-semialdehyde + NADPH + H+ (R01775, EC 1.1.1.3). Catalysed by homoserine dehydrogenase: QF118_17545.

The pathway described above: Lysine biosynthesis - Tropicibacter oceani
KEGG pathway try00300
Class: Metabolism > Amino acid metabolism

Modules complete in this genome
- Lysine biosynthesis, succinyl-DAP pathway, aspartate => lysine (M00016)
